Organism: Helianthus annuus
Source: MapMan bin assignment (PLAZA 5.0)

Genes assigned to this bin (2):
- HanXRQChr04g0124181
- HanXRQChr08g0209481

MapMan bin: Cell cycle organisation > mitosis and meiosis > sister chromatid separation > cohesin establishment > cohesin cofactor (WAPL)
Identifier: 13.3.4.3.1
Parent bin: Cell cycle organisation > mitosis and meiosis > sister chromatid separation > cohesin establishment
